A KEGG organism pathway
Organism: Pseudoduganella albidiflava (Prokaryotes > Bacteria > Betaproteobacteria > Pseudoduganella)
The steps and any description are KEGG's general ones. This genome's genes are matched to them by orthology.

[Reaction sequence 1]
Step 1: Carbamoyl phosphate + L-Ornithine => L-Citrulline. Carbamoyl phosphate + L-Ornithine <=> Orthophosphate + L-Citrulline (R01398, EC 2.1.3.3). Catalysed by ornithine carbamoyltransferase: argF (EYF70_20345).
Step 2: L-Citrulline + L-Aspartate => N-(L-Arginino)succinate. ATP + L-Citrulline + L-Aspartate <=> AMP + Diphosphate + N-(L-Arginino)succinate (R01954, EC 6.3.4.5). Catalysed by argininosuccinate synthase: EYF70_20355.
Step 3: N-(L-Arginino)succinate => L-Arginine + Fumarate. N-(L-Arginino)succinate <=> Fumarate + L-Arginine (R01086, EC 4.3.2.1). Catalysed by argininosuccinate lyase: argH (EYF70_01875).

[Reaction sequence 2 (genes listed for only part of it)]
Step 1: Ammonia => L-Glutamine. ATP + L-Glutamate + Ammonia <=> ADP + Orthophosphate + L-Glutamine (R00253, EC 6.3.1.2). Catalysed by glutamine synthetase: EYF70_00860.
Step 2: L-Glutamine => Carbamoyl phosphate. 2 ATP + L-Glutamine + HCO3- + H2O <=> 2 ADP + Orthophosphate + L-Glutamate + Carbamoyl phosphate (R00575, EC 6.3.5.5). Catalysed by carbamoyl-phosphate synthase large subunit: carB (EYF70_17710); carbamoyl-phosphate synthase small subunit: carA (EYF70_17715).
Step 3: Carbamoyl phosphate => L-Citrulline. Reaction R01398 (argF), as in step 1 of reaction sequence 1.
Step 4: L-Citrulline => N-(L-Arginino)succinate. Reaction R01954 (EYF70_20355), as in step 2 of reaction sequence 1.
Step 5: N-(L-Arginino)succinate => L-Arginine. Reaction R01086 (argH), as in step 3 of reaction sequence 1.
Step 6: L-Arginine => CO2 + Ammonia. Reaction R13308. No gene is listed for this step.

[Reaction sequence 3 (genes listed for only part of it)]
Step 1: L-Glutamate => N-Acetyl-L-glutamate. Acetyl-CoA + L-Glutamate <=> CoA + N-Acetyl-L-glutamate (R00259, EC 2.3.1.1). Catalysed by amino-acid N-acetyltransferase: EYF70_13250; glutamate N-acetyltransferase / amino-acid N-acetyltransferase: argJ (EYF70_23620); amino-acid N-acetyltransferase: EYF70_04850.
Step 2: N-Acetyl-L-glutamate => N-Acetyl-L-glutamate 5-phosphate. ATP + N-Acetyl-L-glutamate <=> ADP + N-Acetyl-L-glutamate 5-phosphate (R02649, EC 2.7.2.8). Catalysed by acetylglutamate kinase: argB (EYF70_28385).
Step 3: N-Acetyl-L-glutamate 5-phosphate => N-Acetyl-L-glutamate 5-semialdehyde. N-Acetyl-L-glutamate 5-semialdehyde + Orthophosphate + NADP+ <=> N-Acetyl-L-glutamate 5-phosphate + NADPH + H+ (R03443, EC 1.2.1.38). Catalysed by N-acetyl-gamma-glutamyl-phosphate reductase: EYF70_24480.
Step 4: N-Acetyl-L-glutamate 5-semialdehyde => N-Acetylornithine. Reaction R02283. No gene is listed for this step.
Step 5: N-Acetylornithine <=> L-Ornithine. N-Acetylornithine + L-Glutamate <=> L-Ornithine + N-Acetyl-L-glutamate (R02282, EC 2.3.1.35). Catalysed by glutamate N-acetyltransferase / amino-acid N-acetyltransferase: argJ.

[Further reactions]
  L-Arginine => L-Ornithine + Urea. L-Arginine + H2O <=> L-Ornithine + Urea (R00551, EC 3.5.3.1). Catalysed by arginase: EYF70_15265.
  L-Glutamate <=> Ammonia. L-Glutamate + NAD+ + H2O <=> 2-Oxoglutarate + Ammonia + NADH + H+ (R00243, EC 1.4.1.2, 1.4.1.3). Catalysed by glutamate dehydrogenase (NAD(P)+): EYF70_17925; glutamate dehydrogenase: EYF70_00025.
  L-Glutamate <=> Ammonia. L-Glutamate + NADP+ + H2O <=> 2-Oxoglutarate + Ammonia + NADPH + H+ (R00248, EC 1.4.1.3, 1.4.1.4). Catalysed by glutamate dehydrogenase (NAD(P)+): EYF70_17925; glutamate dehydrogenase (NADP+): EYF70_25165.
  L-Glutamine => Ammonia. L-Glutamine + H2O <=> L-Glutamate + Ammonia (R00256, EC 6.3.5.5). Catalysed by carbamoyl-phosphate synthase large subunit: carB; carbamoyl-phosphate synthase small subunit: carA.
  Urea => Ammonia + HCO3-. Urea + 2 H2O <=> HCO3- + 2 Ammonia (R13420, EC 3.5.1.5). Catalysed by urease subunit alpha: ureC (EYF70_15660); urease subunit beta: EYF70_15665; urease subunit gamma: EYF70_15670.
  2-Oxoglutarate => L-Glutamate. L-Alanine + 2-Oxoglutarate <=> Pyruvate + L-Glutamate (R00258, EC 2.6.1.2). Catalysed by alanine-synthesizing transaminase: EYF70_05535.
  2-Oxoglutarate => L-Glutamate. L-Aspartate + 2-Oxoglutarate <=> Oxaloacetate + L-Glutamate (R00355, EC 2.6.1.1). Catalysed by aspartate aminotransferase: EYF70_15935.

[Compounds on the reference map, across all species]
CO2; Ammonia; L-Glutamate; 2-Oxoglutarate; L-Aspartate; L-Arginine; L-Glutamine; L-Ornithine; Urea; Fumarate; Carbamoyl phosphate; L-Citrulline; N-Acetylornithine; N-Acetyl-L-glutamate; Urea-1-carboxylate; N-Acetyl-L-glutamate 5-semialdehyde; N-(L-Arginino)succinate; N-Acetyl-L-glutamate 5-phosphate; N-Acetyl-L-citrulline; LysW-L-glutamate; LysW-L-glutamyl 5-phosphate; LysW-L-glutamate 5-semialdehyde; LysW-L-ornithine

The pathway described above: Arginine biosynthesis - Pseudoduganella albidiflava
KEGG pathway mali00220
Class: Metabolism > Amino acid metabolism

[Modules complete in this genome]
  Arginine biosynthesis, ornithine => arginine (M00844)

[Related pathways]
  Citrate cycle (TCA cycle); Pyrimidine metabolism; Alanine, aspartate and glutamate metabolism; Arginine and proline metabolism; D-Amino acid metabolism; Nitrogen metabolism
